A KEGG organism pathway
Organism: Marinobacterium iners (Prokaryotes > Bacteria > other Gammaproteobacteria > Marinobacterium)
The steps and any description are KEGG's general ones. This genome's genes are matched to them by orthology.

[Reactions]
* UDP-alpha-D-galactose <=> UDP-glucose. UDP-glucose <=> UDP-alpha-D-galactose (R00291, EC 5.1.3.2). Catalysed by UDP-glucose 4-epimerase: galE (CFI10_13560), galE (CFI10_15745).
* D-Tagatose 6-phosphate <=> D-Tagatose 1,6-bisphosphate. D-Tagatose 6-phosphate + ATP <=> D-Tagatose 1,6-bisphosphate + ADP (R03236, EC 2.7.1.11). Catalysed by 6-phosphofructokinase 1: pfkA (CFI10_18700).
* D-Tagatose 6-phosphate <=> D-Tagatose 1,6-bisphosphate. CTP + D-Tagatose 6-phosphate <=> CDP + D-Tagatose 1,6-bisphosphate (R03237, EC 2.7.1.11). Catalysed by 6-phosphofructokinase 1: pfkA.
* D-Tagatose 6-phosphate <=> D-Tagatose 1,6-bisphosphate. UTP + D-Tagatose 6-phosphate <=> UDP + D-Tagatose 1,6-bisphosphate (R03238, EC 2.7.1.11). Catalysed by 6-phosphofructokinase 1: pfkA.
* D-Tagatose 6-phosphate <=> D-Tagatose 1,6-bisphosphate. ITP + D-Tagatose 6-phosphate <=> IDP + D-Tagatose 1,6-bisphosphate (R03239, EC 2.7.1.11). Catalysed by 6-phosphofructokinase 1: pfkA.
* D-Glucose 1-phosphate <=> UDP-glucose. UTP + D-Glucose 1-phosphate <=> Diphosphate + UDP-glucose (R00289, EC 2.7.7.9). Catalysed by UTP--glucose-1-phosphate uridylyltransferase: galU (CFI10_14105).
* D-Glucose 1-phosphate <=> alpha-D-Glucose 6-phosphate (R00959, EC 5.4.2.2). Catalysed by phosphomannomutase / phosphoglucomutase: CFI10_18600.

This pathway is Galactose metabolism - Marinobacterium iners.
KEGG pathway mgeo00052
Class: Metabolism > Carbohydrate metabolism
